Protein translocation > peroxisome > importomer translocation system > receptor monoubiquitination system > ubiquitin conjugating component Pex4
Arabidopsis thaliana, MapMan bin assignment (PLAZA 5.0)

Identifier: 23.4.1.3.1
Parent bin: Protein translocation > peroxisome > importomer translocation system > receptor monoubiquitination system

Genes assigned to this bin (1):
- PEX4 (peroxin4)
